Organism: Agrococcus sp. SGAir0287, genome GCF_005484985.1 (Actinomycetota); 1 of 15 orthologous groups of one pathway present.

- NuoL, Membrane H+-translocase/NADH:ubiquinone oxidoreductase subunit 5 (chain L)/Multisubunit Na+/H+ antiporter, MnhA subunit (COG1009; EC 7.1.1.2): C1N71_RS04685 (WP_137755354.1, 958 aa)
  a ubiquinone + NADH + 5 H(+)(in) = a ubiquinol + NAD(+) + 4 H(+)(out)
Not found in this genome: NuoB (COG0377), NuoD (COG0649), NuoK (COG0713), NuoA (COG0838), NuoJ (COG0839), NuoC (COG0852), NuoH (COG1005), NuoN (COG1007), NuoM (COG1008), NuoG (COG1034), NuoI (COG1143), NuoF (COG1894), NuoE (COG1905), NDUFA12 (COG3761)

Pathway or system: NADH dehydrogenase.
